Organism: Vreelandella glaciei. Proteins placed by automatic annotation (unreviewed entries).

Member: 6-carboxytetrahydropterin synthase (EC 4.1.2.50). Genes: HZS80_03755 (A0A7Z0RX12), HZS80_20120 (A0A7Z0S063)
  7,8-dihydroneopterin 3'-triphosphate + H2O = 6-carboxy-5,6,7,8-tetrahydropterin + triphosphate + acetaldehyde + 2 H(+) [RHEA:27966]
Member: 7-carboxy-7-deazaguanine synthase (EC 4.3.99.3). Genes: queE (HZS80_20125, A0A7Z0S024)
  6-carboxy-5,6,7,8-tetrahydropterin + H(+) = 7-carboxy-7-carbaguanine + NH4(+) [RHEA:27974]
Member: 7-cyano-7-deazaguanine synthase (EC 6.3.4.20). Genes: queC (HZS80_20130, A0A7Z0S036)
  7-carboxy-7-carbaguanine + NH4(+) + 2 ATP = 7-cyano-7-carbaguanine + 2 AMP + 2 diphosphate + 2 H(+) [RHEA:27982]

Pathway: 7-cyano-7-deazaguanine biosynthesis (purine metabolism) in Vreelandella glaciei.
